Tetrahydrofolate interconversion in Sarcoptes scabiei

Class: One-carbon metabolism. Proteins placed by automatic annotation (unreviewed entries).

Member: glycine hydroxymethyltransferase (EC 2.1.2.1). Genes: SSS_764 (A0A834VDM0)
  (6R)-5,10-methylene-5,6,7,8-tetrahydrofolate + glycine + H2O = (6S)-5,6,7,8-tetrahydrofolate + L-serine [RHEA:15481]
Other members. Genes: SSS_73 (A0A834VAL9)
